Organism: Ketobacter alkanivorans. Proteins placed by automatic annotation (unreviewed entries).

Sub-pathway: phosphatidylglycerol from CDP-diacylglycerol
Step 2 of 2: phosphatidylglycerophosphatase (EC 3.1.3.27). Genes: Kalk_15170 (A0A2K9LNG3)
  a 1,2-diacyl-sn-glycero-3-phospho-(1'-sn-glycero-3'-phosphate) + H2O = a 1,2-diacyl-sn-glycero-3-phospho-(1'-sn-glycerol) + phosphate [RHEA:33751]

Pathway: phosphatidylglycerol biosynthesis (phospholipid metabolism) in Ketobacter alkanivorans.
